Organism: Propionispira arboris. Proteins placed by automatic annotation (unreviewed entries).

Other members. Genes: efp (SAMN05660742_10331, A0A1H6VPN6)

Pathway: polypeptide chain elongation (protein biosynthesis) in Propionispira arboris.
